# Nonribosomal peptide structures - Roseovarius pelagicus
KEGG pathway rpel01054
Organism: Roseovarius pelagicus (Prokaryotes > Bacteria > Alphaproteobacteria > Roseovarius)
The steps and any description are KEGG's general ones. This genome's genes are matched to them by orthology.
Class: Metabolism > Metabolism of terpenoids and polyketides

Genes:
* N7U68_06835: amino acid racemase [K01779; EC 5.1.1.13]

Compounds on the reference map, across all species:
L-Serine; Viomycin; Bleomycin B2; Microcystin LR; Gramicidin S; Pristinamycin IA; Mycosubtilin; Tyrocidine; Fengycin; Surfactin; Lichenysin D; Iturin A; Bacillomycin D; Syringomycin; Bacitracin A; Aminomalonyl-[acp]; Colibactin
